# Flagellar assembly - Solimonas sp. K1W22B-7
KEGG pathway sok02040
Organism: Solimonas sp. K1W22B-7 (Prokaryotes > Bacteria > other Gammaproteobacteria > Solimonas)
The steps and any description are KEGG's general ones. This genome's genes are matched to them by orthology.
Only part of this genome's gene assignments is listed here.
Class: Cellular Processes > Cell motility

Genes:
  flgA (D0B54_04905): flagella basal body P-ring formation protein FlgA [K02386]
  flgA (D0B54_17770): flagella basal body P-ring formation protein FlgA [K02386]
  D0B54_04920: hypothetical protein [K02387]
  flgB (D0B54_17760): flagellar basal body rod protein FlgB [K02387]
  flgC (D0B54_04925): flagellar basal body rod protein FlgC [K02388]
  flgC (D0B54_17755): flagellar basal body rod protein FlgC [K02388]
  D0B54_04965: flagellar hook capping protein [K02389]
  D0B54_17750: flagellar hook assembly protein FlgD [K02389]
  flgF (D0B54_04970): flagellar basal-body rod protein FlgF [K02390]
  D0B54_17745: flagellar hook protein FlgE [K02390]
  D0B54_04895: flagellar hook-basal body protein [K02391]
  D0B54_17740: flagellar basal body rod protein FlgF [K02391]
  flgG (D0B54_04900): flagellar basal-body rod protein FlgG [K02392]
  flgG (D0B54_17735): flagellar basal-body rod protein FlgG [K02392]
  D0B54_04910: flagellar basal body L-ring protein FlgH [K02393]
  flgH (D0B54_17730): flagellar basal body L-ring protein FlgH [K02393]
  D0B54_04915: flagellar basal body P-ring protein FlgI [K02394]
  D0B54_17725: flagellar basal body P-ring protein FlgI [K02394]
  flgJ (D0B54_17720): flagellar assembly peptidoglycan hydrolase FlgJ [K02395]
  flgK (D0B54_17715): flagellar hook-associated protein FlgK [K02396]
  flgL (D0B54_17710): flagellar hook-associated protein 3 [K02397]
  flgM (D0B54_17775): flagellar biosynthesis anti-sigma factor FlgM [K02398]
  D0B54_17780: flagellar protein FlgN [K02399]
  flhA (D0B54_04890): flagellar biosynthesis protein FlhA [K02400]
  flhA (D0B54_05700): flagellar biosynthesis protein FlhA [K02400]
  flhB (D0B54_04885): flagellar type III secretion system protein FlhB [K02401]
  flhB (D0B54_05695): flagellar biosynthesis protein FlhB [K02401]
  D0B54_04995: sigma-70 family RNA polymerase sigma factor [K02405]
  D0B54_05715: RNA polymerase sigma factor FliA [K02405]
  D0B54_17675: flagellin [K02406]
  D0B54_17665: hypothetical protein [K02407]
  fliE (D0B54_04930): flagellar hook-basal body complex protein FliE [K02408]
  fliE (D0B54_05830): flagellar hook-basal body complex protein FliE [K02408]
  fliF (D0B54_04935): flagellar M-ring protein FliF [K02409]
  fliF (D0B54_05835): flagellar basal body M-ring protein FliF [K02409]
  fliG (D0B54_05840): flagellar motor switch protein FliG [K02410]
  D0B54_04945: hypothetical protein [K02411]
  D0B54_05845: hypothetical protein [K02411]
  D0B54_04950: FliI/YscN family ATPase [K02412; EC 7.4.2.8]
  fliI (D0B54_05850): flagellar protein export ATPase FliI [K02412; EC 7.4.2.8]
  fliJ (D0B54_05855): flagellar export protein FliJ [K02413]
  D0B54_05860: flagellar hook-length control protein FliK [K02414]
  D0B54_05660: flagellar basal body protein FliL [K02415]
  fliM (D0B54_05665): flagellar motor switch protein FliM [K02416]
  D0B54_04980: flagellar motor switch protein FliN [K02417]
  fliN (D0B54_05670): flagellar motor switch protein FliN [K02417]
  D0B54_04985: hypothetical protein [K02418]
  fliO (D0B54_05675): flagellar biosynthetic protein FliO [K02418]
  fliP (D0B54_04990): flagellar biosynthetic protein FliP [K02419]
  fliP (D0B54_05680): flagellar biosynthetic protein FliP [K02419]
  fliQ (D0B54_04875): flagellar biosynthetic protein FliQ [K02420]
  fliQ (D0B54_05685): flagellar biosynthetic protein FliQ [K02420]
  D0B54_04880: type III secretion protein [K02421]
  fliR (D0B54_05690): flagellar biosynthetic protein FliR [K02421]
  fliS (D0B54_17655): flagellar export chaperone FliS [K02422]
  D0B54_05735: flagellar motor protein [K02556]
  motD (D0B54_05740): flagellar motor protein MotD [K02557]
  rpoD (D0B54_01185): RNA polymerase primary sigma factor [K03086]
  D0B54_04790: RNA polymerase factor sigma-54 [K03092]
  rpoN (D0B54_05815): RNA polymerase sigma-54 factor [K03092]
  D0B54_05825: sigma-54-dependent Fis family transcriptional regulator [K10941]
